Organism: Rattus norvegicus (translated from human by orthology)

Regulation collected from pathway and interaction resources:
Plk1 activates [this gene product] [PhosphoSite, REACH, RLIMS-P, SIGNOR, Sparser, iPTMnet; PMID 21880710, 28821723, 33946813]
Signalling regulators without a cited paper, each acts on [this gene product]: Rps6ka1, Rps6ka3 [PhosphoSite]
A0A0G2JSI8 regulates transcription of [this gene product] [HTRIdb; PMID 20610535]
E2f4 regulates transcription of [this gene product] [HTRIdb; PMID 17531812]
Foxp3 regulates transcription of [this gene product] [HTRIdb; PMID 20554955]

Target: Riok2
Identifier: A6KB61